# Pentose and glucuronate interconversions - Mycobacterium stomatepiae
KEGG pathway msto00040
Organism: Mycobacterium stomatepiae (Prokaryotes > Bacteria > Actinomycetota > Mycobacterium)
Genes are placed on KEGG's reference pathway by orthology. The organism may not use every step.
Class: Metabolism > Carbohydrate metabolism

[Reactions]
* UDP-glucose <=> UDP-glucuronate. UDP-glucose + H2O + 2 NAD+ <=> UDP-glucuronate + 2 NADH + 2 H+ (R00286, EC 1.1.1.22). Catalysed by UDPglucose 6-dehydrogenase: udgA (MSTO_33560).
* Xylitol <=> D-Xylulose. Xylitol + NAD+ <=> D-Xylulose + NADH + H+ (R01896, EC 1.1.1.14). Catalysed by L-iditol 2-dehydrogenase: MSTO_35790.
* D-Xylulose <=> D-Xylulose 5-phosphate. ATP + D-Xylulose <=> ADP + D-Xylulose 5-phosphate (R01639, EC 2.7.1.17). Catalysed by xylulokinase: MSTO_28500, MSTO_28550.
* D-Glucose 1-phosphate => UDP-glucose. UTP + D-Glucose 1-phosphate <=> Diphosphate + UDP-glucose (R00289, EC 2.7.7.9). Catalysed by UTP--glucose-1-phosphate uridylyltransferase: galU (MSTO_49870).
* D-Ribulose 5-phosphate <=> D-Xylulose 5-phosphate (R01529, EC 5.1.3.1). Catalysed by ribulose-phosphate 3-epimerase: rpe (MSTO_12950), MSTO_20590.
* D-Ribulose 1-phosphate <=> Glycerone phosphate + Glycolaldehyde (R12696, EC 4.1.2.17). Catalysed by L-fuculose-phosphate aldolase: fucA (MSTO_28520).

[Compounds on the reference map, across all species]
Pyruvate; 2-Oxoglutarate; UDP-glucose; D-Glucose 1-phosphate; Glycerone phosphate; Glycerol; UDP-glucuronate; D-Xylose; D-Glucuronate; D-Ribulose 5-phosphate; 2-Dehydro-3-deoxy-D-gluconate; D-Arabinose; D-Xylulose 5-phosphate; L-Arabinose; Glycolaldehyde; D-Ribulose; D-Xylulose; L-Xylulose; D-Galacturonate; Xylitol; 2,5-Dioxopentanoate; Pectate; Ribitol; D-Lyxose; D-Xylonate; L-Ribulose; D-Mannonate; L-Arabitol; D-Tagaturonate; 3-Dehydro-L-gulonate; Pectin; CDP-ribitol; L-Gulonate; D-Altronate; D-Fructuronate; D-Ribitol 5-phosphate; L-Ribulose 5-phosphate; L-Lyxose; D-Arabitol; D-Xylonolactone; Digalacturonate; L-Glyceraldehyde; D-Xylono-1,4-lactone; beta-D-Glucuronoside; L-Xylulose 5-phosphate; 2-Dehydro-3-deoxy-D-xylonate; 5-Dehydro-4-deoxy-D-glucuronate; (4S)-4,6-Dihydroxy-2,5-dioxohexanoate; (4R,5S)-4,5,6-Trihydroxy-2,3-dioxohexanoate; D-Glucuronate 1-phosphate; L-Xylonate; L-Lyxonate; 4-(4-Deoxy-alpha-D-gluc-4-enuronosyl)-D-galacturonate; L-Xylulose 1-phosphate; 3-Dehydro-L-gulonate 6-phosphate; L-Galactonate; 2-Dehydro-3-deoxy-L-galactonate; 3,6-Anhydro-alpha-L-galactopyranose; 3,6-Anhydro-L-galactonate; D-Ribulose 1-phosphate; 4-Deoxy-L-threo-hex-4-enopyranuronate

[Related pathways]
* Glycolysis / Gluconeogenesis; Citrate cycle (TCA cycle); Pentose phosphate pathway; Galactose metabolism; Ascorbate and aldarate metabolism; Amino sugar and nucleotide sugar metabolism; Glycerolipid metabolism; Inositol phosphate metabolism; Riboflavin metabolism
